Riboflavin biosynthesis in Actinomadura craniellae

Class: Cofactor biosynthesis. Proteins placed by automatic annotation (unreviewed entries).

Sub-pathway: 2-hydroxy-3-oxobutyl phosphate from D-ribulose 5-phosphate
Step 1 of 1: 3,4-dihydroxy-2-butanone-4-phosphate synthase (EC 4.1.99.12); GTP cyclohydrolase II (EC 3.5.4.25). Genes: ribBA (DPM19_21245, A0A365H2B9)
  D-ribulose 5-phosphate = (2S)-2-hydroxy-3-oxobutyl phosphate + formate + H(+) [RHEA:18457]
  GTP + 4 H2O = 2,5-diamino-6-hydroxy-4-(5-phosphoribosylamino)-pyrimidine + formate + 2 phosphate + 3 H(+) [RHEA:23704]

Sub-pathway: 5-amino-6-(D-ribitylamino)uracil from GTP
Step 1 of 4: GTP cyclohydrolase II (EC 3.5.4.25). Genes: ribA (DPM19_02820, A0A365HDE7)
  GTP + 4 H2O = 2,5-diamino-6-hydroxy-4-(5-phosphoribosylamino)-pyrimidine + formate + 2 phosphate + 3 H(+) [RHEA:23704]

Sub-pathway: riboflavin from 2-hydroxy-3-oxobutyl phosphate and 5-amino-6-(D-ribitylamino)uracil
Step 1 of 2: 6,7-dimethyl-8-ribityllumazine synthase (EC 2.5.1.78). Genes: ribH (DPM19_21240, A0A365H475)
  (2S)-2-hydroxy-3-oxobutyl phosphate + 5-amino-6-(D-ribitylamino)uracil = 6,7-dimethyl-8-(1-D-ribityl)lumazine + phosphate + 2 H2O + H(+) [RHEA:26152]
